A KEGG organism pathway
Organism: Bacillus inaquosorum (Prokaryotes > Bacteria > Bacilli > Bacillus)
Projected from a reference pathway through KEGG orthologs, so not all of it need apply to this organism.

Reaction sequence 1
(1) Acetyl-CoA + Oxaloacetate <=> Citrate. Citrate + CoA <=> Acetyl-CoA + H2O + Oxaloacetate (R00351, EC 2.3.3.1, 2.3.3.5). Catalysed by citrate synthase: AN935_04935, AN935_11920; 2-methylcitrate synthase: AN935_14580.
(2) Citrate <=> Isocitrate. Citrate <=> cis-Aconitate + H2O (R01325, EC 4.2.1.3). Catalysed by aconitate hydratase A / 2-methylisocitrate dehydratase: AN935_09370. Then: Isocitrate <=> cis-Aconitate + H2O (R01900, EC 4.2.1.3). Catalysed by aconitate hydratase A / 2-methylisocitrate dehydratase: AN935_09370. Alternatively: Citrate <=> Isocitrate (R01324, EC 4.2.1.3). Catalysed by aconitate hydratase A / 2-methylisocitrate dehydratase: AN935_09370.
(3) Isocitrate => 2-Oxoglutarate. Isocitrate + NADP+ <=> Oxalosuccinate + NADPH + H+ (R01899, EC 1.1.1.42). Catalysed by isocitrate dehydrogenase: AN935_14575. Then: Oxalosuccinate <=> 2-Oxoglutarate + CO2 (R00268, EC 1.1.1.42). Catalysed by isocitrate dehydrogenase: AN935_14575. Alternatively: Isocitrate + NADP+ <=> 2-Oxoglutarate + CO2 + NADPH + H+ (R00267, EC 1.1.1.42). Catalysed by isocitrate dehydrogenase: AN935_14575.
(4) 2-Oxoglutarate + Enzyme N6-(lipoyl)lysine => [Dihydrolipoyllysine-residue succinyltransferase] S-succinyldihydrolipoyllysine. 2-Oxoglutarate + Thiamin diphosphate <=> 3-Carboxy-1-hydroxypropyl-ThPP + CO2 (R00621, EC 1.2.4.2). Catalysed by 2-oxoglutarate dehydrogenase E1 component: AN935_10265. Then: 3-Carboxy-1-hydroxypropyl-ThPP + Enzyme N6-(lipoyl)lysine <=> [Dihydrolipoyllysine-residue succinyltransferase] S-succinyldihydrolipoyllysine + Thiamin diphosphate (R03316, EC 1.2.4.2). Catalysed by 2-oxoglutarate dehydrogenase E1 component: AN935_10265. Alternatively: 2-Oxoglutarate + Enzyme N6-(lipoyl)lysine <=> [Dihydrolipoyllysine-residue succinyltransferase] S-succinyldihydrolipoyllysine + CO2 (R01700, EC 1.2.4.2). Catalysed by 2-oxoglutarate dehydrogenase E1 component: AN935_10265.
(5) [Dihydrolipoyllysine-residue succinyltransferase] S-succinyldihydrolipoyllysine <=> Succinyl-CoA + Enzyme N6-(dihydrolipoyl)lysine. Succinyl-CoA + Enzyme N6-(dihydrolipoyl)lysine <=> CoA + [Dihydrolipoyllysine-residue succinyltransferase] S-succinyldihydrolipoyllysine (R02570, EC 2.3.1.61). Catalysed by 2-oxoglutarate dehydrogenase E2 component (dihydrolipoamide succinyltransferase): AN935_10260.
(6) Enzyme N6-(dihydrolipoyl)lysine <=> Enzyme N6-(lipoyl)lysine. Enzyme N6-(dihydrolipoyl)lysine + NAD+ <=> Enzyme N6-(lipoyl)lysine + NADH + H+ (R07618, EC 1.8.1.4). Catalysed by dihydrolipoyl dehydrogenase: acoL (AN935_04205), AN935_07625, AN935_11880.
(7) Succinyl-CoA <=> Succinate. ATP + Succinate + CoA <=> ADP + Orthophosphate + Succinyl-CoA (R00405, EC 6.2.1.5). Catalysed by succinyl-CoA synthetase alpha subunit: AN935_08400; succinyl-CoA synthetase beta subunit: sucC (AN935_08395).
(8) Succinate <=> Fumarate. Quinone + Succinate <=> Hydroquinone + Fumarate (R02164, EC 1.3.5.1). Catalysed by succinate dehydrogenase flavoprotein subunit: sdhA (AN935_14210); succinate dehydrogenase iron-sulfur subunit: sdhB (AN935_14205); succinate dehydrogenase cytochrome b subunit: AN935_14215.
(9) Fumarate <=> (S)-Malate. (S)-Malate <=> Fumarate + H2O (R01082, EC 4.2.1.2). Catalysed by fumarate hydratase, class II: AN935_02695, AN935_16605.
(10) (S)-Malate <=> Oxaloacetate. (S)-Malate + NAD+ <=> Oxaloacetate + NADH + H+ (R00342, EC 1.1.1.37). Catalysed by malate dehydrogenase: AN935_14570.

Reaction sequence 2
(1) Pyruvate + Thiamin diphosphate => 2-(alpha-Hydroxyethyl)thiamine diphosphate. Pyruvate + Thiamin diphosphate <=> 2-(alpha-Hydroxyethyl)thiamine diphosphate + CO2 (R00014, EC 1.2.4.1). Catalysed by pyruvate dehydrogenase E1 component subunit alpha: AN935_07610; pyruvate dehydrogenase E1 component subunit beta: AN935_07615.
(2) 2-(alpha-Hydroxyethyl)thiamine diphosphate + Enzyme N6-(lipoyl)lysine <=> [Dihydrolipoyllysine-residue acetyltransferase] S-acetyldihydrolipoyllysine + Thiamin diphosphate (R03270, EC 1.2.4.1). Catalysed by pyruvate dehydrogenase E1 component subunit alpha: AN935_07610; pyruvate dehydrogenase E1 component subunit beta: AN935_07615.
(3) [Dihydrolipoyllysine-residue acetyltransferase] S-acetyldihydrolipoyllysine <=> Acetyl-CoA + Enzyme N6-(dihydrolipoyl)lysine. Acetyl-CoA + Enzyme N6-(dihydrolipoyl)lysine <=> CoA + [Dihydrolipoyllysine-residue acetyltransferase] S-acetyldihydrolipoyllysine (R02569, EC 2.3.1.12). Catalysed by pyruvate dehydrogenase E2 component (dihydrolipoyllysine-residue acetyltransferase): AN935_04200, AN935_07620.
  Alternative to steps 1-3: Pyruvate => Acetyl-CoA. Pyruvate + CoA + NAD+ <=> Acetyl-CoA + CO2 + NADH + H+ (R00209, EC 1.2.1.104). Catalysed by pyruvate dehydrogenase E1 component subunit alpha: AN935_07610; pyruvate dehydrogenase E1 component subunit beta: AN935_07615; dihydrolipoyl dehydrogenase: acoL, AN935_07625, AN935_11880; pyruvate dehydrogenase E2 component (dihydrolipoyllysine-residue acetyltransferase): AN935_04200, AN935_07620.
(4) Enzyme N6-(dihydrolipoyl)lysine <=> Enzyme N6-(lipoyl)lysine. Reaction R07618 (acoL, AN935_07625, AN935_11880), as in step 6 of reaction sequence 1.

Further reactions
  Oxaloacetate => Phosphoenolpyruvate. ATP + Oxaloacetate <=> ADP + Phosphoenolpyruvate + CO2 (R00341, EC 4.1.1.49). Catalysed by phosphoenolpyruvate carboxykinase (ATP): AN935_15305.
  Pyruvate => Oxaloacetate. ATP + Pyruvate + HCO3- <=> ADP + Orthophosphate + Oxaloacetate (R00344, EC 6.4.1.1). Catalysed by pyruvate carboxylase: AN935_07760.

Name of this pathway: Citrate cycle (TCA cycle) - Bacillus inaquosorum
KEGG pathway biq00020
Class: Metabolism > Carbohydrate metabolism

Modules complete in this genome
  Citrate cycle, first carbon oxidation, oxaloacetate => 2-oxoglutarate (M00010)
  Citrate cycle, second carbon oxidation, 2-oxoglutarate => oxaloacetate (M00011)
  Gluconeogenesis, oxaloacetate => fructose-6P (M00003)
  Citrate cycle (TCA cycle, Krebs cycle) (M00009)
  Pyruvate oxidation, pyruvate => acetyl-CoA (M00307)
  Methylcitrate cycle (M00982)
